phosphatidylcholine biosynthesis IV

Organism: Cucumis sativus
Source: CucumberCyc enzyme list, placed on PMN pathways by enzyme name (computationally predicted pathway/genome database)

Identifier: PWY4FS-4
Pathway class: Phosphatidylcholine Biosynthesis
Evidence in the reference record: experimental
References: PMID 7998981, 16666464, 16666397

Summary (from the reference record of this pathway):
Phosphatidylcholine is one of the major constituents of membrane phospholipids (see superpathway of phospholipid biosynthesis II (plants)). The phosphatidylcholine biosynthetic pathways vary among different organisms. There are at least four alternative routes have been reported in plants. Two additional routes were reported in animals[PMID 438165] and bacteria[PMID 10858449]. 1) The Kennedy pathway (phosphatidylcholine biosynthesis I) depends on choline kinase and on the availability of choline. 2) The second pathway (phosphatidylcholine biosynthesis II) depends on three consecutive N-methylation steps that are carried out on phospho-bases, phosphoethanolamine, phospho-N-methylethanolamine, and phospho-N-dimethylethanolamine. 3) The third pathway (phosphatidylcholine biosynthesis IV) depends on an initial N-methylation with phospho-base phosphoethanolamine, and followed by two downstream N-methylations on phosphatidyl-bases, phosphatidyl-N-methylethanolamine and phosphatidyl-N-dimethylethanolamine. In plants, phosphatidyl-N-methylethanolamine is believed to be derived from CDP-methylethanolamine, whereas in animals, it is a direct methylation product from phosphatidylethanolamine[PMID 438165]. 4) The forth pathway (depicted here) depends on two N-methylations with phospho-base phosphoethanolamine and phospho-N-methylethanolamine, followed by a downstream N-methylation on phosphatidyl-base phosphatidyl-N-dimethylethanolamine. Radio tracer experiments with crude cell extracts suggested such a pathway in carrot[PMID 16666464] and in olive[PMID 7998981].

Steps:
1. S-adenosyl-L-methionine + O-phosphoethanolamine => H+ + S-adenosyl-L-homocysteine + N-methylethanolamine phosphate (EC 2.1.1.103; 2.1.1.103-RXN)
   enzyme: phosphoethanolamine N-methyltransferase, encoded by Cucsa.121920, Cucsa.136210, Cucsa.383570, Cucsa.165030, Cucsa.011130, Cucsa.111530, Cucsa.111540
2. S-adenosyl-L-methionine + N-methylethanolamine phosphate => H+ + N-dimethylethanolamine phosphate + S-adenosyl-L-homocysteine (EC 2.1.1.103; RXN-5642)
   no enzyme is linked to this step in the database
3. H+ + N-dimethylethanolamine phosphate + CTP => CDP-N-dimethylethanolamine + diphosphate (EC 2.7.7; RXN4FS-3)
   no enzyme is linked to this step in the database
4. CDP-N-dimethylethanolamine + a 1,2-diacyl-sn-glycerol => a phosphatidyl-N-dimethylethanolamine + CMP + H+ (EC 2.7.8; RXN4FS-4)
   no enzyme is linked to this step in the database
5. S-adenosyl-L-methionine + a phosphatidyl-N-dimethylethanolamine => a phosphatidylcholine + S-adenosyl-L-homocysteine + H+ (EC 2.1.1.71; RXN4FS-2)
   no enzyme is linked to this step in the database

Genes (7): Cucsa.121920, Cucsa.136210, Cucsa.383570, Cucsa.165030, Cucsa.011130, Cucsa.111530, Cucsa.111540
